Organism: Actinomycetospora succinea. Proteins placed by automatic annotation (unreviewed entries).

Sub-pathway: L-homocysteine from S-adenosyl-L-homocysteine
Step 1 of 1: adenosylhomocysteinase (EC 3.13.2.1). Genes: ahcY (EV188_101253, A0A4R6VR38)
  S-adenosyl-L-homocysteine + H2O = L-homocysteine + adenosine [RHEA:21708]

Pathway: L-homocysteine biosynthesis (amino-acid biosynthesis) in Actinomycetospora succinea.
